UDP-N-acetyl-alpha-D-glucosamine biosynthesis in Halorhodospira halochloris

Class: Nucleotide-sugar biosynthesis. Proteins placed by automatic annotation (unreviewed entries).

Sub-pathway: UDP-N-acetyl-alpha-D-glucosamine from N-acetyl-alpha-D-glucosamine 1-phosphate
Step 1 of 1: UDP-N-acetylglucosamine diphosphorylase (EC 2.7.7.23); glucosamine-1-phosphate N-acetyltransferase (EC 2.3.1.157). Genes: glmU (HH1059_25700, A0A120MZF2)
  N-acetyl-alpha-D-glucosamine 1-phosphate + UTP + H(+) = UDP-N-acetyl-alpha-D-glucosamine + diphosphate [RHEA:13509]
  alpha-D-glucosamine 1-phosphate + acetyl-CoA = N-acetyl-alpha-D-glucosamine 1-phosphate + CoA + H(+) [RHEA:13725]
